Pathway: Metabolism of xenobiotics by cytochrome P450 - Nilaparvata lugens (brown planthopper)
KEGG pathway nlu00980
Organism: Nilaparvata lugens (brown planthopper) (Eukaryotes > Animals > Insects > other Insecta)
The steps and any description are KEGG's general ones. This genome's genes are matched to them by orthology.
Class: Metabolism > Xenobiotics biodegradation and metabolism

Reactions:
(1R,2S)-Naphthalene 1,2-oxide => (1R)-Hydroxy-(2R)-glutathionyl-1,2-dihydronaphthalene. (1R,2S)-Naphthalene 1,2-oxide + Glutathione <=> (1R)-Hydroxy-(2R)-glutathionyl-1,2-dihydronaphthalene (R07002, EC 2.5.1.18). Catalysed by glutathione S-transferase: 111050559, 111061700, 111050882, 111064619, 120355222, 120355272, 111055143, 120355448, 111048973; prostaglandin-H2 D-isomerase / glutathione transferase: 111060650, 120356046, 111055942, 111057829.
(1S,2R)-Naphthalene 1,2-oxide => (1R)-Glutathionyl-(2R)-hydroxy-1,2-dihydronaphthalene. (1S,2R)-Naphthalene 1,2-oxide + Glutathione <=> (1R)-Glutathionyl-(2R)-hydroxy-1,2-dihydronaphthalene (R07003, EC 2.5.1.18). Catalysed by glutathione S-transferase: 111050559, 111061700, 111050882, 111064619, 120355222, 120355272, 111055143, 120355448, 111048973; prostaglandin-H2 D-isomerase / glutathione transferase: 111060650, 120356046, 111055942, 111057829.
(1S,2R)-Naphthalene 1,2-oxide => (1S)-Hydroxy-(2S)-glutathionyl-1,2-dihydronaphthalene. (1S,2R)-Naphthalene 1,2-oxide + Glutathione <=> (1S)-Hydroxy-(2S)-glutathionyl-1,2-dihydronaphthalene (R07004, EC 2.5.1.18). Catalysed by glutathione S-transferase: 111050559, 111061700, 111050882, 111064619, 120355222, 120355272, 111055143, 120355448, 111048973; prostaglandin-H2 D-isomerase / glutathione transferase: 111060650, 120356046, 111055942, 111057829.
1-Nitronaphthalene-7,8-oxide => 1-Nitro-7-hydroxy-8-glutathionyl-7,8-dihydronaphthalene. 1-Nitronaphthalene-7,8-oxide + Glutathione <=> 1-Nitro-7-hydroxy-8-glutathionyl-7,8-dihydronaphthalene (R07023, EC 2.5.1.18). Catalysed by glutathione S-transferase: 111050559, 111061700, 111050882, 111064619, 120355222, 120355272, 111055143, 120355448, 111048973; prostaglandin-H2 D-isomerase / glutathione transferase: 111060650, 120356046, 111055942, 111057829.
1-Nitronaphthalene-7,8-oxide => 1-Nitro-7-glutathionyl-8-hydroxy-7,8-dihydronaphthalene. 1-Nitronaphthalene-7,8-oxide + Glutathione <=> 1-Nitro-7-glutathionyl-8-hydroxy-7,8-dihydronaphthalene (R07024, EC 2.5.1.18). Catalysed by glutathione S-transferase: 111050559, 111061700, 111050882, 111064619, 120355222, 120355272, 111055143, 120355448, 111048973; prostaglandin-H2 D-isomerase / glutathione transferase: 111060650, 120356046, 111055942, 111057829.
1-Nitronaphthalene-5,6-oxide => 1-Nitro-5-hydroxy-6-glutathionyl-5,6-dihydronaphthalene. 1-Nitronaphthalene-5,6-oxide + Glutathione <=> 1-Nitro-5-hydroxy-6-glutathionyl-5,6-dihydronaphthalene (R07025, EC 2.5.1.18). Catalysed by glutathione S-transferase: 111050559, 111061700, 111050882, 111064619, 120355222, 120355272, 111055143, 120355448, 111048973; prostaglandin-H2 D-isomerase / glutathione transferase: 111060650, 120356046, 111055942, 111057829.
1-Nitronaphthalene-5,6-oxide => 1-Nitro-5-glutathionyl-6-hydroxy-5,6-dihydronaphthalene. 1-Nitronaphthalene-5,6-oxide + Glutathione <=> 1-Nitro-5-glutathionyl-6-hydroxy-5,6-dihydronaphthalene (R07026, EC 2.5.1.18). Catalysed by glutathione S-transferase: 111050559, 111061700, 111050882, 111064619, 120355222, 120355272, 111055143, 120355448, 111048973; prostaglandin-H2 D-isomerase / glutathione transferase: 111060650, 120356046, 111055942, 111057829.
Bromobenzene-3,4-oxide => 3,4-Dihydro-3-hydroxy-4-S-glutathionyl bromobenzene. Bromobenzene-3,4-oxide + Glutathione <=> 3,4-Dihydro-3-hydroxy-4-S-glutathionyl bromobenzene (R07069, EC 2.5.1.18). Catalysed by glutathione S-transferase: 111050559, 111061700, 111050882, 111064619, 120355222, 120355272, 111055143, 120355448, 111048973; prostaglandin-H2 D-isomerase / glutathione transferase: 111060650, 120356046, 111055942, 111057829.
Bromobenzene-2,3-oxide => 2,3-Dihydro-2-S-glutathionyl-3-hydroxy bromobenzene. Bromobenzene-2,3-oxide + Glutathione <=> 2,3-Dihydro-2-S-glutathionyl-3-hydroxy bromobenzene (R07070, EC 2.5.1.18). Catalysed by glutathione S-transferase: 111050559, 111061700, 111050882, 111064619, 120355222, 120355272, 111055143, 120355448, 111048973; prostaglandin-H2 D-isomerase / glutathione transferase: 111060650, 120356046, 111055942, 111057829.
Benzo[a]pyrene-7,8-dihydrodiol => 7,8-Dihydro-7-hydroxy-8-S-glutathionyl-benzo[a]pyrene. Benzo[a]pyrene-7,8-dihydrodiol + Glutathione <=> 7,8-Dihydro-7-hydroxy-8-S-glutathionyl-benzo[a]pyrene + H2O (R07084, EC 2.5.1.18). Catalysed by glutathione S-transferase: 111050559, 111061700, 111050882, 111064619, 120355222, 120355272, 111055143, 120355448, 111048973; prostaglandin-H2 D-isomerase / glutathione transferase: 111060650, 120356046, 111055942, 111057829.
Benzo[a]pyrene-4,5-oxide => 4,5-Dihydro-4-hydroxy-5-S-glutathionyl-benzo[a]pyrene. Benzo[a]pyrene-4,5-oxide + Glutathione <=> 4,5-Dihydro-4-hydroxy-5-S-glutathionyl-benzo[a]pyrene (R07083, EC 2.5.1.18). Catalysed by glutathione S-transferase: 111050559, 111061700, 111050882, 111064619, 120355222, 120355272, 111055143, 120355448, 111048973; prostaglandin-H2 D-isomerase / glutathione transferase: 111060650, 120356046, 111055942, 111057829.
2,2-Dichloroacetaldehyde => S-(2,2-Dichloro-1-hydroxy)ethyl glutathione. 2,2-Dichloroacetaldehyde + Glutathione <=> S-(2,2-Dichloro-1-hydroxy)ethyl glutathione (R07091, EC 2.5.1.18). Catalysed by glutathione S-transferase: 111050559, 111061700, 111050882, 111064619, 120355222, 120355272, 111055143, 120355448, 111048973; prostaglandin-H2 D-isomerase / glutathione transferase: 111060650, 120356046, 111055942, 111057829.
1,1-Dichloroethylene epoxide => 2-(S-Glutathionyl)acetyl chloride. 1,1-Dichloroethylene epoxide + Glutathione <=> 2-(S-Glutathionyl)acetyl chloride + Hydrochloric acid (R07092, EC 2.5.1.18). Catalysed by glutathione S-transferase: 111050559, 111061700, 111050882, 111064619, 120355222, 120355272, 111055143, 120355448, 111048973; prostaglandin-H2 D-isomerase / glutathione transferase: 111060650, 120356046, 111055942, 111057829.
2-(S-Glutathionyl)acetyl chloride => 2-(S-Glutathionyl)acetyl glutathione. 2-(S-Glutathionyl)acetyl chloride + Glutathione <=> 2-(S-Glutathionyl)acetyl glutathione + Hydrochloric acid (R07094, EC 2.5.1.18). Catalysed by glutathione S-transferase: 111050559, 111061700, 111050882, 111064619, 120355222, 120355272, 111055143, 120355448, 111048973; prostaglandin-H2 D-isomerase / glutathione transferase: 111060650, 120356046, 111055942, 111057829.
Chloroacetyl chloride => S-(2-Chloroacetyl)glutathione. Chloroacetyl chloride + Glutathione <=> S-(2-Chloroacetyl)glutathione + Hydrochloric acid (R07093, EC 2.5.1.18). Catalysed by glutathione S-transferase: 111050559, 111061700, 111050882, 111064619, 120355222, 120355272, 111055143, 120355448, 111048973; prostaglandin-H2 D-isomerase / glutathione transferase: 111060650, 120356046, 111055942, 111057829.
Chloral hydrate => Trichloroethanol. Chloral hydrate + NADH + H+ <=> Trichloroethanol + NAD+ + H2O (R07105, EC 1.1.1.1). Catalysed by S-(hydroxymethyl)glutathione dehydrogenase / alcohol dehydrogenase: Fdh (111049392).
Trichloroethanol <=> Trichloroethanol glucuronide. Trichloroethanol + UDP-glucuronate <=> Trichloroethanol glucuronide + UDP (R07106, EC 2.4.1.17). Catalysed by glucuronosyltransferase: 111062102, 111064150, 111064243, 111053419, 111053971, 120353253, 111044292, 111044317, 111044917, 111054831, 120356133, 111055741, 111045820, 111057825, 111048417, 111048419, 111048752, 111058748, 111059173.
Trichloroethene => S-(1,2-Dichlorovinyl)glutathione. Trichloroethene + Glutathione <=> S-(1,2-Dichlorovinyl)glutathione + Hydrochloric acid (R07100, EC 2.5.1.18). Catalysed by glutathione S-transferase: 111050559, 111061700, 111050882, 111064619, 120355222, 120355272, 111055143, 120355448, 111048973; prostaglandin-H2 D-isomerase / glutathione transferase: 111060650, 120356046, 111055942, 111057829.
2-Bromoacetaldehyde => S-(Formylmethyl)glutathione. 2-Bromoacetaldehyde + Glutathione <=> S-(Formylmethyl)glutathione + Hydrobromic acid (R07116, EC 2.5.1.18). Catalysed by glutathione S-transferase: 111050559, 111061700, 111050882, 111064619, 120355222, 120355272, 111055143, 120355448, 111048973; prostaglandin-H2 D-isomerase / glutathione transferase: 111060650, 120356046, 111055942, 111057829.
1,2-Dibromoethane => Glutathione episulfonium ion. 1,2-Dibromoethane + Glutathione + H+ <=> Glutathione episulfonium ion + 2 Hydrobromic acid (R07113, EC 2.5.1.18). Catalysed by glutathione S-transferase: 111050559, 111061700, 111050882, 111064619, 120355222, 120355272, 111055143, 120355448, 111048973; prostaglandin-H2 D-isomerase / glutathione transferase: 111060650, 120356046, 111055942, 111057829.
Aflatoxin B1-exo-8,9-epoxide => Aflatoxin B1exo-8,9-epoxide-GSH. Aflatoxin B1-exo-8,9-epoxide + Glutathione <=> Aflatoxin B1exo-8,9-epoxide-GSH (R09409, EC 2.5.1.18). Catalysed by glutathione S-transferase: 111050559, 111061700, 111050882, 111064619, 120355222, 120355272, 111055143, 120355448, 111048973; prostaglandin-H2 D-isomerase / glutathione transferase: 111060650, 120356046, 111055942, 111057829.
Links 4-(Methylnitrosamino)-1-(3-pyridyl)-1-butanol and 4-(Methylnitrosamino)-1-(3-pyridyl)-1-butanol glucuronide. 4-(Methylnitrosamino)-1-(3-pyridyl)-1-butanol + UDP-glucuronate <=> 4-(Methylnitrosamino)-1-(3-pyridyl)-1-butanol glucuronide + UDP (R09426, EC 2.4.1.17). Catalysed by glucuronosyltransferase: 111062102, 111064150, 111064243, 111053419, 111053971, 120353253, 111044292, 111044317, 111044917, 111054831, 120356133, 111055741, 111045820, 111057825, 111048417, 111048419, 111048752, 111058748, 111059173.
Links 4-(Methylnitrosamino)-1-(3-pyridyl)-1-butanol and NNAL-N-glucuronide. 4-(Methylnitrosamino)-1-(3-pyridyl)-1-butanol + UDP-glucuronate <=> NNAL-N-glucuronide + UDP (R09427, EC 2.4.1.17). Catalysed by glucuronosyltransferase: 111062102, 111064150, 111064243, 111053419, 111053971, 120353253, 111044292, 111044317, 111044917, 111054831, 120356133, 111055741, 111045820, 111057825, 111048417, 111048419, 111048752, 111058748, 111059173.
